# Irf2bpl
Organism: Rattus norvegicus (translated from human by orthology)
Evidence: text mining, prediction, high-throughput screens or automatic expansion of pathway diagrams; not curated as such by hand
Identifier: M0R567

Text-mined or predicted regulation:
Cdk2 acts on Irf2bpl [NetworKIN; PMID 17570479]
Gsk3b acts on Irf2bpl [NetworKIN; PMID 17570479]
Mapk8 acts on Irf2bpl [NetworKIN; PMID 17570479]
Prkg1 acts on Irf2bpl [NetworKIN; PMID 17570479]
Rps6ka3 acts on Irf2bpl [NetworKIN; PMID 17570479]
Foxa1 regulates transcription of Irf2bpl [ENCODE-proximal, PAZAR, DoRothEA confidence D; PMID 21572391]
Transcription factors without a cited paper, each regulates transcription of Irf2bpl: A0A0A0MY02, A6JMJ5, Maz, Mbd3, Nrf1, Rxra [ReMap, DoRothEA confidence D]; A0A8I5ZMQ8, E2f4, Egr1, Esr1, Ets1, Fos, Foxp1, Gata2, Gata3, Hnf4a, Mitf, Runx1, Tfap2c, Tp53 [PAZAR, DoRothEA confidence D]; A6K7B1, Maff, Nr3c1 [ENCODE-proximal]